Phospholipid metabolism in Streptomyces roseus

Class: Lipid metabolism. Proteins placed by automatic annotation (unreviewed entries).

Member: CDP-diacylglycerol--glycerol-3-phosphate 1-phosphatidyltransferase (EC 2.7.8.5). Genes: ACS04_17250 (A0A0J6XMG6)
  a CDP-1,2-diacyl-sn-glycerol + sn-glycerol 3-phosphate = a 1,2-diacyl-sn-glycero-3-phospho-(1'-sn-glycero-3'-phosphate) + CMP + H(+) [RHEA:12593]
Other members. Genes: ACS04_16355 (A0A0J6XNC9)
